# Penicillin and cephalosporin biosynthesis - Cytobacillus oceanisediminis
KEGG pathway bon00311
Organism: Cytobacillus oceanisediminis (Prokaryotes > Bacteria > Bacilli > Cytobacillus)
Projected from a reference pathway through KEGG orthologs, so not all of it need apply to this organism.
Class: Metabolism > Biosynthesis of other secondary metabolites

Penicillins (Penams) and cephalosporins (cephems) are beta-lactam antibiotics containing 6-aminopenicillanate (6-APA) and 7-aminocephalosporanate (7-ACA) nuclei, respectively. 6-APA and 7-ACA are key intermediates for a variety of semisynthetic penicillin and cephalosporin derivatives. Penicillins are produced only by fungi, while cephalosporins (including cephamycins) are produced by fungi and bacteria. Both antibiotics are synthesized from L-2-aminoadipate, L-cysteine and L-valine through a common pathway. It starts with the condensation of these three amino acids by the non-ribosomal peptide synthetase to form the tripeptide delta-(L-2-aminoadipyl)-L-cysteinyl-D-valine (ACV). The linear ACV tripeptide is then converted to bicyclic isopenicillin N by isopenicillin N synthase, in which the beta-lactam ring is formed. Isopenicillin N is the branch point of penicillin and cephalosporin pathways.

Reactions
Penicillin => 6-Aminopenicillanate. Penicillin + H2O <=> Carboxylate + 6-Aminopenicillanate (R02170, EC 3.5.1.11). Catalysed by penicillin G amidase: A361_12900.
Penicillin => Penicilloic acid. Penicillin + H2O <=> Penicilloic acid (R06363, EC 3.5.2.6). Catalysed by beta-lactamase class A: A361_03240.

Compounds on the reference map, across all species
L-Cysteine; L-Valine; Penicillin; Cephalosporin C; L-2-Aminoadipate; 6-Aminopenicillanate; Deacetylcephalosporin C; (7R)-7-(5-Carboxy-5-oxopentanoyl)aminocephalosporinate; delta-(L-2-Aminoadipyl)-L-cysteinyl-D-valine; Isopenicillin N; Penicillin N; Deacetoxycephalosporin C; Cephamycin C; Penicilloic acid; O-Carbamoyl-deacetylcephalosporin C; 7a-Hydroxy-O-carbamoyl-deacetylcephalosporin C; 7-Aminocephalosporanic acid; (7R)-7-(4-Carboxybutanamido)cephalosporanate

Related pathways
Lysine degradation
